Pathway: Pentose phosphate pathway - Polynucleobacter yangtzensis
KEGG pathway pyt00030
Organism: Polynucleobacter yangtzensis (Prokaryotes > Bacteria > Betaproteobacteria > Polynucleobacter)
Derived from the reference map by orthology, which does not show that the pathway is active here.
Class: Metabolism > Carbohydrate metabolism

Pentose phosphate pathway, non-oxidative phase, fructose-6P => ribose-5P (module M00007, complete in this genome)
Step 1: D-Fructose 6-phosphate + D-Glyceraldehyde 3-phosphate <=> D-Erythrose 4-phosphate + D-Xylulose 5-phosphate (R01067, EC 2.2.1.1). Catalysed by transketolase: tktA (PKF023_02360).
Step 2: D-Erythrose 4-phosphate + D-Fructose 6-phosphate <=> Sedoheptulose 7-phosphate + D-Glyceraldehyde 3-phosphate. Sedoheptulose 7-phosphate + D-Glyceraldehyde 3-phosphate <=> D-Erythrose 4-phosphate + D-Fructose 6-phosphate (R08575, EC 2.2.1.2). Catalysed by transaldolase: tal (PKF023_07530).
Step 3: Sedoheptulose 7-phosphate + D-Glyceraldehyde 3-phosphate <=> D-Ribose 5-phosphate + D-Xylulose 5-phosphate (R01641, EC 2.2.1.1). Catalysed by transketolase: tktA.
Step 4: D-Xylulose 5-phosphate <=> D-Ribulose 5-phosphate. D-Ribulose 5-phosphate <=> D-Xylulose 5-phosphate (R01529, EC 5.1.3.1). Catalysed by ribulose-phosphate 3-epimerase: PKF023_01530.
Step 5: D-Ribulose 5-phosphate <=> D-Ribose 5-phosphate. D-Ribose 5-phosphate <=> D-Ribulose 5-phosphate (R01056, EC 5.3.1.6). Catalysed by ribose 5-phosphate isomerase A: rpiA (PKF023_07540).

Pentose phosphate pathway (Pentose phosphate cycle) (module M00004, partly present)
Step 1: beta-D-Glucose 6-phosphate => D-Glucono-1,5-lactone 6-phosphate. Reaction R02736 or R10907. No gene is listed for this step.
Step 2: D-Glucono-1,5-lactone 6-phosphate => 6-Phospho-D-gluconate. Reaction R02035. No gene is listed for this step.
Step 3: 6-Phospho-D-gluconate => D-Ribulose 5-phosphate. Reaction R01528 or R10221. No gene is listed for this step.
Step 4: D-Ribulose 5-phosphate <=> D-Xylulose 5-phosphate. Reaction R01529 (PKF023_01530), as in step 4 of module M00007.
Step 5: From the product of step 3: D-Ribulose 5-phosphate <=> D-Ribose 5-phosphate. Reaction R01056 (rpiA), as in step 5 of module M00007.
Step 6: D-Ribose 5-phosphate + D-Xylulose 5-phosphate <=> Sedoheptulose 7-phosphate + D-Glyceraldehyde 3-phosphate. Reaction R01641 (tktA), as in step 3 of module M00007.
Step 7: Sedoheptulose 7-phosphate + D-Glyceraldehyde 3-phosphate <=> D-Erythrose 4-phosphate + D-Fructose 6-phosphate. Reaction R08575 (tal), as in step 2 of module M00007.
Step 8: D-Erythrose 4-phosphate + D-Xylulose 5-phosphate <=> D-Fructose 6-phosphate + D-Glyceraldehyde 3-phosphate. Reaction R01067 (tktA), as in step 1 of module M00007.
Step 9: D-Fructose 6-phosphate <=> alpha-D-Glucose 6-phosphate. alpha-D-Glucose 6-phosphate <=> D-Fructose 6-phosphate (R13199, EC 5.3.1.9). Catalysed by glucose-6-phosphate isomerase: pgi1 (PKF023_10910).
Step 10: alpha-D-Glucose 6-phosphate <=> beta-D-Glucose 6-phosphate (R02739, EC 5.3.1.9). Catalysed by glucose-6-phosphate isomerase: pgi1.

Further reactions
- D-Fructose 1,6-bisphosphate <=> D-Glyceraldehyde 3-phosphate. D-Fructose 1,6-bisphosphate <=> Glycerone phosphate + D-Glyceraldehyde 3-phosphate (R01068, EC 4.1.2.13). Catalysed by fructose-bisphosphate aldolase, class II: cbbA (PKF023_16590).
- D-Ribose 5-phosphate <=> 5-Phospho-alpha-D-ribose 1-diphosphate. ATP + D-Ribose 5-phosphate <=> AMP + 5-Phospho-alpha-D-ribose 1-diphosphate (R01049, EC 2.7.6.1). Catalysed by ribose-phosphate pyrophosphokinase: prs (PKF023_17740).
- D-Glyceraldehyde => D-Glycerate. D-Glyceraldehyde + H2O + Oxidized ferredoxin <=> D-Glycerate + H+ + Reduced ferredoxin (R08571, EC 1.2.7.5). Catalysed by aldehyde:ferredoxin oxidoreductase: PKF023_01840.
- D-Fructose 1,6-bisphosphate => D-Fructose 6-phosphate. D-Fructose 1,6-bisphosphate + H2O <=> D-Fructose 6-phosphate + Orthophosphate (R00762, EC 3.1.3.11). Catalysed by fructose-1,6-bisphosphatase I: fbp (PKF023_12560).
- alpha-D-Glucose 6-phosphate <=> beta-D-Fructose 6-phosphate (R02740, EC 5.3.1.9). Catalysed by glucose-6-phosphate isomerase: pgi1.
- D-Gluconic acid <=> 2-Keto-D-gluconic acid. D-Gluconic acid + NADP+ <=> 2-Keto-D-gluconic acid + NADPH + H+ (R01739, EC 1.1.1.215). Catalysed by glyoxylate/hydroxypyruvate/2-ketogluconate reductase: PKF023_04320.
- D-Glycerate => 2-Phospho-D-glycerate. D-Glycerate + ATP <=> 2-Phospho-D-glycerate + ADP (R08572, EC 2.7.1.165). Catalysed by glycerate 2-kinase: PKF023_17430.
- alpha-D-Ribose 1-phosphate <=> D-Ribose 5-phosphate (R01057, EC 5.4.2.2). Catalysed by phosphomannomutase / phosphoglucomutase: pgm (PKF023_10920).

Modules complete in this genome
- PRPP biosynthesis, ribose-5P => PRPP (M00005)
- Pentose phosphate pathway, non-oxidative phase, fructose-6P => ribose-5P (M00007)
